A KEGG organism pathway
Organism: Bacillus safensis (Prokaryotes > Bacteria > Bacilli > Bacillus)
Projected from a reference pathway through KEGG orthologs, so not all of it need apply to this organism.

Genes
- BSL056_01920: non-ribosomal peptide synthetase [K15654]
- BSL056_01925: non-ribosomal peptide synthetase [K15655]
- BSL056_01930: non-ribosomal peptide synthetase [K15656]
- BSL056_06015: aspartate racemase [K01779; EC 5.1.1.13]

Name of this pathway: Nonribosomal peptide structures - Bacillus safensis
KEGG pathway bsaf01054
Class: Metabolism > Metabolism of terpenoids and polyketides
